One subsystem of 2758443.3 (emmamglass/ProbioticsAndWomensHealth), a genome-scale metabolic model of Mixta mediterraneensis: 5 reactions and 12 genes.
The model file names no subsystems; reactions are grouped by the subsystem or pathway that their identifiers have in BiGG, VMH, KEGG or MetaCyc, so a group may be only a fragment of its pathway.
The model names genes by KEGG entries, such as bph:Bphy_4543. These are probably homologs, not this organism's own genes.

reaction | equation | compartment | EC | gene rule | PMID
(5-Glutamyl)-peptide:amino-acid 5-glutamyltransferase | L-3-Cyanoalanine + L-Glutamate ⇌ gamma-Glutamyl-beta-cyanoalanine + H2O | cytosol | 2.3.2.2 | bph:Bphy_4543 or pey:EE896_18615 or pey:EE896_01620 or plf:PANA5342_0334 | -
(R)-Prunasin beta-D-glucohydrolase | H2O + (R)-Prunasin ⇌ Mandelonitrile + ALPHA-D-GLUCOSE | cytosol | 3.2.1.118 | ype:YPO2803 or mfol:DXT68_14260 or now:GBF35_11770 or pagc:BEE12_12900 or lxy:O159_27230 or ysi:BF17_13800 or noa:BKM31_32915 | -
amygdalin beta-glucosidase | (R)-Prunasin + ALPHA-D-GLUCOSE ⇌ (R)-Amygdalin + H2O | cytosol | 3.2.1.117 | ype:YPO2803 or mfol:DXT68_14260 or now:GBF35_11770 or pagc:BEE12_12900 or lxy:O159_27230 or ysi:BF17_13800 or noa:BKM31_32915 | -
alpha-Aminopropiononitrile aminohydrolase | alpha-Aminopropiononitrile + 2 H2O + H+ ⇌ NH3 + D-Alanine | cytosol | 3.5.5.1 | swi:Swit_2469 | -
gamma-Amino-gamma-cyanobutanoate aminohydrolase | 4-Amino-4-cyanobutanoic acid + 2 H2O ⇌ NH3 + D-Glutamate | cytosol | 3.5.5.1 | swi:Swit_2469 | -

Genes: bph:Bphy_4543, pey:EE896_18615, pey:EE896_01620, plf:PANA5342_0334, ype:YPO2803, mfol:DXT68_14260, now:GBF35_11770, pagc:BEE12_12900, lxy:O159_27230, ysi:BF17_13800, noa:BKM31_32915, swi:Swit_2469

Subsystem: Cyanoamino acid metabolism